Selenocompound metabolism - Liquorilactobacillus mali
KEGG pathway lmal00450
Organism: Liquorilactobacillus mali (Prokaryotes > Bacteria > Bacilli > Liquorilactobacillus)
Genes are placed on KEGG's reference pathway by orthology. The organism may not use every step.
Only part of this genome's gene assignments is listed here.
Class: Metabolism > Metabolism of other amino acids

Reactions:
L-Selenocysteine => L-Alanine + Hydrogen selenide. L-Selenocysteine + Reduced acceptor <=> Hydrogen selenide + L-Alanine + Acceptor (R03599, EC 4.4.1.16). Catalysed by cysteine desulfurase / selenocysteine lyase: LM596_06895.
L-Selenocysteine => L-Selenocystathionine. O-Phosphorylhomoserine + L-Selenocysteine <=> L-Selenocystathionine + Orthophosphate (R04944, EC 2.5.1.48). Catalysed by cystathionine gamma-synthase: LM596_04155.
L-Selenocystathionine => Selenohomocysteine. L-Selenocystathionine + H2O <=> Selenohomocysteine + Ammonia + Pyruvate (R04941, EC 4.4.1.13). Catalysed by cysteine-S-conjugate beta-lyase: LM596_04150, LM596_06430, LM596_08415; cysteine-S-conjugate beta-lyase: LM596_10275.
Selenohomocysteine => L-Selenomethionine. Selenohomocysteine + 5-Methyltetrahydropteroyltri-L-glutamate <=> L-Selenomethionine + Tetrahydropteroyltri-L-glutamate (R09365, EC 2.1.1.14). Catalysed by 5-methyltetrahydropteroyltriglutamate--homocysteine methyltransferase: metE (LM596_10190).
L-Selenomethionine => Selenomethionyl-tRNA(Met). ATP + L-Selenomethionine + tRNA(Met) <=> AMP + Diphosphate + Selenomethionyl-tRNA(Met) (R04773, EC 6.1.1.10). Catalysed by methionyl-tRNA synthetase: metG (LM596_02500).
L-Selenocysteine => L-Selenocystathionine. O-Succinyl-L-homoserine + L-Selenocysteine <=> L-Selenocystathionine + Succinate (R04946, EC 2.5.1.48). Catalysed by cystathionine gamma-synthase: LM596_04155.
Selenite => Hydrogen selenide. Hydrogen selenide + 3 NADP+ + 3 H2O <=> Selenite + 3 NADPH + 5 H+ (R03596, EC 1.8.1.9). Catalysed by thioredoxin reductase (NADPH): trxB (LM596_03255).
Methylselenic acid => Methaneselenol. 2 NADPH + 2 H+ + Methylselenic acid <=> 2 NADP+ + 2 H2O + Methaneselenol (R09372, EC 1.8.1.9). Catalysed by thioredoxin reductase (NADPH): trxB.
